Butanoate metabolism in Chromohalobacter salexigens DSM 3043
Subsystem of EMBL GEMs Chromohalobacter salexigens DSM 3043, a genome-scale metabolic model of Chromohalobacter salexigens DSM 3043. It holds 3 reactions and 4 genes.
The model file names no subsystems; reactions are grouped by the subsystem or pathway that their identifiers have in BiGG, VMH, KEGG or MetaCyc, so a group may be only a fragment of its pathway.

1. R R  butanediol dehydrogenase (BTDD_RR), EC 1.1.1.4
   NAD+ + R R 2 3 Butanediol <-> H+ + NADH + R Acetoin  (cytosol)
   Genes: CSAL_RS01800

2. Acetoin dehydrogenase (ACTDa)
   NADP+ + R Acetoin -> H+ + NADPH + Diacetyl  (cytosol)
   Genes: CSAL_RS03305

3. HCO3 equilibration reaction (HCO3E), EC 4.2.1.1
   CO2 + H2O <-> H+ + Bicarbonate  (cytosol)
   Genes: CSAL_RS04200 or can (can also be spontaneous)